One subsystem of EMBL GEMs Sphingopyxis witflariensis DSM 14551, a genome-scale metabolic model of Sphingopyxis witflariensis DSM 14551: 3 reactions and 2 genes.
The model file names no subsystems; reactions are grouped by the subsystem or pathway that their identifiers have in BiGG, VMH, KEGG or MetaCyc, so a group may be only a fragment of its pathway.

1. L-2,3,4,5-tetrahydrodipicolinate N2-acetyltransferase, EC 2.3.1.89
   Acetyl-CoA + H2O + 2,3,4,5-Tetrahydrodipicolinate -> CoA + N-Acetyl-L-2-amino-6-oxopimelate  (cytosol)
   Genes: WP_088471402.1

2. E N-acetyl-L,L-diaminopimelate aminotransferase, EC 2.6.1.-
   L-Glutamate + N-Acetyl-L-2-amino-6-oxopimelate <-> 2-Oxoglutarate + N6-Acetyl-LL-2,6-diaminoheptanedioate  (cytosol)
   Genes: WP_088470787.1

3. N-acetyl-L,L-diaminopimelate deacetylase, EC 3.5.1.47
   H2O + N6-Acetyl-LL-2,6-diaminoheptanedioate <-> LL-2,6-Diaminoheptanedioate + Acetate  (cytosol)

Genes: WP_088470787.1, WP_088471402.1

Subsystem: Lysine biosynthesis